LPS lipid A biosynthesis in Desulfomonile tiedjei DSM 6799

Class: Bacterial outer membrane biogenesis. Proteins placed by automatic annotation (unreviewed entries).

Member: glucosamine-1-phosphate N-acetyltransferase (EC 2.3.1.157); UDP-N-acetylglucosamine diphosphorylase (EC 2.7.7.23). Genes: glmU (Desti_4533, I4CC70)
  alpha-D-glucosamine 1-phosphate + acetyl-CoA = N-acetyl-alpha-D-glucosamine 1-phosphate + CoA + H(+) [RHEA:13725]
  N-acetyl-alpha-D-glucosamine 1-phosphate + UTP + H(+) = UDP-N-acetyl-alpha-D-glucosamine + diphosphate [RHEA:13509]
Member: UDP-3-O-(3-hydroxymyristoyl)glucosamine N-acyltransferase (EC 2.3.1.191). Genes: lpxD (Desti_3116, I4C887)
  a UDP-3-O-[(3R)-3-hydroxyacyl]-alpha-D-glucosamine + a (3R)-hydroxyacyl-[ACP] = a UDP-2-N,3-O-bis[(3R)-3-hydroxyacyl]-alpha-D-glucosamine + holo-[ACP] + H(+) [RHEA:53836]
